Organism: Glutamicibacter arilaitensis Re117, genome GCF_000197735.1 (Actinomycetota); 3 of 3 orthologous groups of one pathway present.

- LipA, Lipoate synthase (COG0320; EC 2.8.1.8): AARI_RS11065 (WP_013349374.1, 332 aa)
  [[Fe-S] cluster scaffold protein carrying a second [4Fe-4S](2+) cluster] + N(6)-octanoyl-L-lysyl-[protein] + 2 oxidized [2Fe-2S]-[ferredoxin] + 2 S-adenosyl-L-methionine + 4 H(+) = [[Fe-S] cluster scaffold protein] + N(6)-[(R)-dihydrolipoyl]-L-lysyl-[protein] + 4 Fe(3+) + 2 hydrogen sulfide + 2 5'-deoxyadenosine + 2 L-methionine + 2 reduced [2Fe-2S]-[ferredoxin]
- LipB, Lipoate-protein ligase B (COG0321; EC 2.3.1.181): AARI_RS11060 (WP_257997959.1, 224 aa)
  octanoyl-[ACP] + L-lysyl-[protein] = N(6)-octanoyl-L-lysyl-[protein] + holo-[ACP] + H(+)
- LplA, Lipoate-protein ligase A (COG0095; EC 6.3.1.20): AARI_RS08805 (WP_013348951.1, 351 aa), AARI_RS09640 (WP_041648792.1, 245 aa)
  L-lysyl-[lipoyl-carrier protein] + (R)-lipoate + ATP = N(6)-[(R)-lipoyl]-L-lysyl-[lipoyl-carrier protein] + AMP + diphosphate + H(+)

Pathway or system: Lipoate biosynthesis.
